Organism: Candidatus Bandiella numerosa, genome GCF_029981845.1 (Alphaproteobacteria); 2 of 6 orthologous groups of one pathway present.

- PpsA, Phosphoenolpyruvate synthase/pyruvate phosphate dikinase (COG0574; EC 2.7.9.1;EC 2.7.9.2): N3Z17_RS00850 (WP_282472137.1, 892 aa)
- SuhB, Archaeal fructose-1,6-bisphosphatase (COG0483; EC 3.1.3.11): N3Z17_RS02890 (WP_282472508.1, 310 aa)
Not found in this genome: PckA (COG1866), PckG (COG1274), Fbp (COG0158), FbpC (COG3855)

Pathway or system: Gluconeogenesis.
